Drug metabolism in Rothia aeria F0474
Subsystem of AGORA2 Rothia aeria F0474, a genome-scale metabolic model of Rothia aeria F0474, version 2.01. It holds 3 reactions and 1 gene.

- Chloramphenicol + proton + Nicotinamide adenine dinucleotide phosphate - reduced <=> Water + Nicotinamide adenine dinucleotide phosphate + Nitrosochloramphenicol in the cytosol. Chloramphenicol Microbiota nitroreduction, encoded by 1125724.3.1442.peg.
- Clonazepam + 3 proton + 3 Nicotinamide adenine dinucleotide phosphate - reduced <=> 7-Aminoclonazepam + 2 Water + 3 Nicotinamide adenine dinucleotide phosphate in the cytosol. Clonazepam Microbiota nitroreduction, encoded by 1125724.3.1442.peg.
- 3 proton + 3 Nicotinamide adenine dinucleotide phosphate - reduced + Nitrazepam, Benzalin, Neozepam <=> 7-Amino Nitrozepam + 2 Water + 3 Nicotinamide adenine dinucleotide phosphate in the cytosol. Nitrazepam Microbiota nitroreduction, encoded by 1125724.3.1442.peg.